Multi-process regulation > calcium-dependent signalling > CBL-CIPK calcium sensor and kinase complex > calcium sensor (CBL)
Selaginella moellendorffii, MapMan bin assignment (PLAZA 5.0)

Identifier: 27.7.6.1
Parent bin: Multi-process regulation > calcium-dependent signalling > CBL-CIPK calcium sensor and kinase complex

Genes assigned to this bin (4):
- SMO365G0067
- SMO356G0076
- SMO119G0091
- SMO365G0012
